AGORA2 Treponema succinifaciens DSM 2489: Drug metabolism
Organism: Treponema succinifaciens DSM 2489
4 reactions and 2 genes.

- Chloramphenicol + H+ + NADPH <-> H2O + NADP+ + Nitrosochloramphenicol in the cytosol. Chloramphenicol Microbiota nitroreduction, encoded by 869209.3.630.peg.
- Clonazepam + 3 H+ + 3 NADPH <-> 7-Aminoclonazepam + 2 H2O + 3 NADP+ in the cytosol. Clonazepam Microbiota nitroreduction, encoded by 869209.3.630.peg.
- Gemcitabine + H2O + H+ -> 2,2-Difluorodeoxyuridine + Ammonium in the cytosol. Cytidine Deaminase (Gemcitabine), encoded by 869209.3.15.peg.
- 3 H+ + 3 NADPH + Nitrazepam, Benzalin, Neozepam <-> 7-Amino Nitrozepam + 2 H2O + 3 NADP+ in the cytosol. Nitrazepam Microbiota nitroreduction, encoded by 869209.3.630.peg.

Genes: 869209.3.630.peg, 869209.3.15.peg